Molybdopterin biosynthesis in Microvirga subterranea

Class: Cofactor biosynthesis. Proteins placed by automatic annotation (unreviewed entries).

Member: molybdopterin synthase (EC 2.8.1.12). Genes: DES45_104139 (A0A370HL35)
  2 [molybdopterin-synthase sulfur-carrier protein]-C-terminal-Gly-aminoethanethioate + cyclic pyranopterin phosphate + H2O = molybdopterin + 2 [molybdopterin-synthase sulfur-carrier protein]-C-terminal Gly-Gly + 2 H(+) [RHEA:26333]
Member: molybdopterin molybdotransferase (EC 2.10.1.1). Genes: DES45_10859 (A0A370HHS4)
  adenylyl-molybdopterin + molybdate = Mo-molybdopterin + AMP + H(+) [RHEA:35047]
Member: GTP 3',8-cyclase (EC 4.1.99.22). Genes: moaA (DES45_105304, A0A370HL46)
  GTP + AH2 + S-adenosyl-L-methionine = (8S)-3',8-cyclo-7,8-dihydroguanosine 5'-triphosphate + 5'-deoxyadenosine + L-methionine + A + H(+) [RHEA:49576]
Member: cyclic pyranopterin monophosphate synthase (EC 4.6.1.17). Genes: moaC (DES45_10860, A0A370HGE2)
  (8S)-3',8-cyclo-7,8-dihydroguanosine 5'-triphosphate = cyclic pyranopterin phosphate + diphosphate [RHEA:49580]
Other members. Genes: DES45_11084 (A0A370HI38)
